1-deoxy-D-xylulose 5-phosphate biosynthesis in Pseudoalteromonas denitrificans DSM 6059

Class: Metabolic intermediate biosynthesis. Proteins placed by automatic annotation (unreviewed entries).

Sub-pathway: 1-deoxy-D-xylulose 5-phosphate from D-glyceraldehyde 3-phosphate and pyruvate
Step 1 of 1: 1-deoxy-D-xylulose-5-phosphate synthase (EC 2.2.1.7). Genes: dxs (SAMN02745724_02318, A0A1I1L9U4)
  D-glyceraldehyde 3-phosphate + pyruvate + H(+) = 1-deoxy-D-xylulose 5-phosphate + CO2 [RHEA:12605]
